Methyl-coenzyme M reduction in Methanosarcina flavescens

Class: One-carbon metabolism. Proteins placed by automatic annotation (unreviewed entries).

Sub-pathway: methane from methyl-coenzyme M
Step 1 of 1: coenzyme-B sulfoethylthiotransferase (EC 2.8.4.1). Genes: mcrA (AOB57_007335, A0A660HRY1), mcrG (AOB57_007330, A0A660HSC1), mcrB (AOB57_007315, A0A660HSG9)
  coenzyme B + methyl-coenzyme M = coenzyme M-coenzyme B heterodisulfide + methane [RHEA:12532]
